allantoin degradation to ureidoglycolate II (ammonia producing)

Organism: Zea mays CML277
Source: MaizeGDB_E2P2_CML277 E2P2 pathway table (computationally predicted pathway/genome database)

Identifier: PWY-5698
Pathway class: Allantoin Degradation
Part of: allantoin degradation to glyoxylate II
Evidence in the reference record: experimental

Summary (from the reference record of this pathway):
Many organisms that degrade (S)-(+)-allantoin do so with the concomitant production of ammonia. There are two steps in which ammonia can form during allantoin degradation, and the first of them is the conversion of allantoate to (S)-ureidoglycolate by the enzyme allantoate amidohydrolase, which occurs via the intermediate a (-)-ureidoglycine. Other organisms can perform this conversion in a single step with production of urea (see allantoin degradation to ureidoglycolate I (urea producing)).

Steps:
1. (S)-(+)-allantoin [out] + H+ [out] => (S)-(+)-allantoin [in] + H+ [in] (TRANS-RXN0-444; location: inner membrane (sensu Gram-negative Bacteria))
   no enzyme is linked to this step in the database
2. (S)-(+)-allantoin + H2O => H+ + allantoate (EC 3.5.2.5; ALLANTOINASE-RXN)
   enzyme: allantoinase, encoded by Zm00024ab139800, Zm00024ab383100, Zm00024ab444550
3. 2 H+ + allantoate + H2O => (S)-ureidoglycine + ammonium + CO2 (EC 3.5.3.9; ALLANTOATE-DEIMINASE-RXN)
   enzyme: allantoate deiminase, encoded by Zm00024ab397930
4. (S)-ureidoglycine + H2O => (S)-ureidoglycolate + ammonium (EC 3.5.3.26; URUR-RXN)
   enzyme: (S)-ureidoglycine aminohydrolase, encoded by Zm00024ab328810

Genes (5): Zm00024ab139800, Zm00024ab383100, Zm00024ab444550, Zm00024ab397930, Zm00024ab328810
